A KEGG organism pathway
Organism: Pseudomonas kurunegalensis (Prokaryotes > Bacteria > other Gammaproteobacteria > Pseudomonas)
Derived from the reference map by orthology, which does not show that the pathway is active here.

[Reaction sequence 1 (genes listed for only part of it)]
1. Sulfur-carrier protein => Adenylyl-[sulfur-carrier protein]. Reaction R07459. No gene is listed for this step.
2. Adenylyl-[sulfur-carrier protein] => Thiocarboxy-[sulfur-carrier protein]. [Enzyme]-S-sulfanylcysteine + Adenylyl-[sulfur-carrier protein] + Reduced acceptor <=> AMP + Thiocarboxy-[sulfur-carrier protein] + [Enzyme]-cysteine + Acceptor (R07461, EC 2.8.1.4). Catalysed by tRNA uracil 4-sulfurtransferase: thiI (QQ992_26170).
3. New starting compound: Glycine => Iminoglycine. Glycine + Oxygen <=> Iminoglycine + Hydrogen peroxide (R07463, EC 1.4.3.19). Catalysed by glycine oxidase: thiO (QQ992_03430).
4. 1-Deoxy-D-xylulose 5-phosphate + Iminoglycine + Thiocarboxy-[sulfur-carrier protein] => 2-[(2R,5Z)-2-Carboxy-4-methylthiazol-5(2H)-ylidene]ethyl phosphate. 1-Deoxy-D-xylulose 5-phosphate + Iminoglycine + Thiocarboxy-[sulfur-carrier protein] <=> 2-[(2R,5Z)-2-Carboxy-4-methylthiazol-5(2H)-ylidene]ethyl phosphate + Sulfur-carrier protein + 2 H2O (R10247, EC 2.8.1.10). Catalysed by thiazole synthase: QQ992_26515.
5. 2-[(2R,5Z)-2-Carboxy-4-methylthiazol-5(2H)-ylidene]ethyl phosphate => 2-(2-Carboxy-4-methylthiazol-5-yl)ethyl phosphate. Reaction R09977. No gene is listed for this step.
6. New starting compound: Aminoimidazole ribotide => 4-Amino-2-methyl-5-(phosphooxymethyl)pyrimidine. Aminoimidazole ribotide + S-Adenosyl-L-methionine <=> 4-Amino-2-methyl-5-(phosphooxymethyl)pyrimidine + 5'-Deoxyadenosine + L-Methionine + Formate + CO (R03472, EC 4.1.99.17). Catalysed by phosphomethylpyrimidine synthase: thiC (QQ992_25555).
7. 4-Amino-2-methyl-5-(phosphooxymethyl)pyrimidine => 4-Amino-5-hydroxymethyl-2-methylpyrimidine diphosphate. ATP + 4-Amino-2-methyl-5-(phosphooxymethyl)pyrimidine <=> ADP + 4-Amino-5-hydroxymethyl-2-methylpyrimidine diphosphate (R04509, EC 2.7.4.7). Catalysed by hydroxymethylpyrimidine/phosphomethylpyrimidine kinase: QQ992_24865.
8. 4-Amino-5-hydroxymethyl-2-methylpyrimidine diphosphate + 2-(2-Carboxy-4-methylthiazol-5-yl)ethyl phosphate => Thiamin monophosphate. 4-Amino-5-hydroxymethyl-2-methylpyrimidine diphosphate + 2-(2-Carboxy-4-methylthiazol-5-yl)ethyl phosphate <=> Thiamin monophosphate + Diphosphate + CO2 (R10712, EC 2.5.1.3). Catalysed by thiamine-phosphate pyrophosphorylase: thiE (QQ992_24870).
9. Thiamin monophosphate => Thiamin diphosphate. ATP + Thiamin monophosphate <=> ADP + Thiamin diphosphate (R00617, EC 2.7.4.16). Catalysed by thiamine-monophosphate kinase: thiL (QQ992_02905).

[Reaction sequence 2 (genes listed for only part of it)]
1. 5-(2-Hydroxyethyl)-4-methylthiazole => 4-Methyl-5-(2-phosphooxyethyl)thiazole. Reaction R04448. No gene is listed for this step.
2. New starting compound: 4-Amino-5-hydroxymethyl-2-methylpyrimidine => 4-Amino-2-methyl-5-(phosphooxymethyl)pyrimidine. ATP + 4-Amino-5-hydroxymethyl-2-methylpyrimidine <=> ADP + 4-Amino-2-methyl-5-(phosphooxymethyl)pyrimidine (R03471, EC 2.7.1.49). Catalysed by hydroxymethylpyrimidine/phosphomethylpyrimidine kinase: QQ992_24865.
3. 4-Amino-2-methyl-5-(phosphooxymethyl)pyrimidine => 4-Amino-5-hydroxymethyl-2-methylpyrimidine diphosphate. Reaction R04509 (QQ992_24865), as in step 7 of reaction sequence 1.
4. 4-Amino-5-hydroxymethyl-2-methylpyrimidine diphosphate + 4-Methyl-5-(2-phosphooxyethyl)thiazole => Thiamin monophosphate. 4-Amino-5-hydroxymethyl-2-methylpyrimidine diphosphate + 4-Methyl-5-(2-phosphooxyethyl)thiazole <=> Diphosphate + Thiamin monophosphate (R03223, EC 2.5.1.3). Catalysed by thiamine-phosphate pyrophosphorylase: thiE.

[Further reactions]
  Thiamin monophosphate => Thiamine. Thiamin monophosphate + H2O <=> Thiamine + Orthophosphate (R02135, EC 3.1.3.100). Catalysed by ribosome biogenesis GTPase / thiamine phosphate phosphatase: rsgA (QQ992_25460).
  Thiamin diphosphate => Thiamin monophosphate. Thiamin diphosphate + H2O <=> Thiamin monophosphate + Orthophosphate (R00615, EC 3.6.1.-). Catalysed by ribosome biogenesis GTPase / thiamine phosphate phosphatase: rsgA.
  Thiamin diphosphate => Thiamin triphosphate. Thiamin diphosphate + ADP <=> Thiamin triphosphate + AMP (R11319, EC 2.7.4.3). Catalysed by adenylate kinase: adk (QQ992_05845).
  Thiamine => 4-Amino-5-hydroxymethyl-2-methylpyrimidine + 5-(2-Hydroxyethyl)-4-methylthiazole. Thiamine + H2O <=> 4-Amino-5-hydroxymethyl-2-methylpyrimidine + 5-(2-Hydroxyethyl)-4-methylthiazole + H+ (R02133, EC 3.5.99.2). Catalysed by thiaminase (transcriptional activator TenA): tenA (QQ992_13115).
  4-Amino-5-aminomethyl-2-methylpyrimidine => 4-Amino-5-hydroxymethyl-2-methylpyrimidine. 4-Amino-5-aminomethyl-2-methylpyrimidine + H2O <=> 4-Amino-5-hydroxymethyl-2-methylpyrimidine + Ammonia (R09993, EC 3.5.99.2). Catalysed by thiaminase (transcriptional activator TenA): tenA.
  D-Glyceraldehyde 3-phosphate + Pyruvate => 1-Deoxy-D-xylulose 5-phosphate. Pyruvate + D-Glyceraldehyde 3-phosphate <=> 1-Deoxy-D-xylulose 5-phosphate + CO2 (R05636, EC 2.2.1.7). Catalysed by 1-deoxy-D-xylulose-5-phosphate synthase: dxs (QQ992_02935).
  [Enzyme]-cysteine + L-Cysteine => [Enzyme]-S-sulfanylcysteine. [Enzyme]-cysteine + L-Cysteine <=> [Enzyme]-S-sulfanylcysteine + L-Alanine (R07460, EC 2.8.1.7). Catalysed by cysteine desulfurase: QQ992_04665, QQ992_16300.

[Compounds on the reference map, across all species]
NAD+; Pyridoxal phosphate; Pyruvate; Glycine; Thiamin diphosphate; L-Tyrosine; L-Cysteine; D-Glyceraldehyde 3-phosphate; Thiamine; Thiamin monophosphate; 4-Amino-5-hydroxymethyl-2-methylpyrimidine; Thiamine acetic acid; Thiamin triphosphate; Aminoimidazole ribotide; 5-(2-Hydroxyethyl)-4-methylthiazole; 4-Methyl-5-(2-phosphooxyethyl)thiazole; 4-Amino-2-methyl-5-(phosphooxymethyl)pyrimidine; 4-Amino-5-hydroxymethyl-2-methylpyrimidine diphosphate; Thiamine aldehyde; 1-Deoxy-D-xylulose 5-phosphate; Iminoglycine; Sulfur-carrier protein; [Enzyme]-cysteine; [Enzyme]-S-sulfanylcysteine; Adenylyl-[sulfur-carrier protein]; Thiocarboxy-[sulfur-carrier protein]; N-Formyl-4-amino-5-aminomethyl-2-methylpyrimidine; 2-[(2R,5Z)-2-Carboxy-4-methylthiazol-5(2H)-ylidene]ethyl phosphate; 2-(2-Carboxy-4-methylthiazol-5-yl)ethyl phosphate; 4-Amino-5-aminomethyl-2-methylpyrimidine; ADP-5-ethyl-4-methylthiazole-2-carboxylate

Name of this pathway: Thiamine metabolism - Pseudomonas kurunegalensis
KEGG pathway pkk00730
Class: Metabolism > Metabolism of cofactors and vitamins

[Related pathways]
  Glycolysis / Gluconeogenesis; Purine metabolism; Glycine, serine and threonine metabolism; Cysteine and methionine metabolism; Phenylalanine, tyrosine and tryptophan biosynthesis; Vitamin B6 metabolism
